MapMan bin: RNA biosynthesis > RNA polymerase II-dependent transcription > RNA polymerase-II phosphorylation/dephosphorylation > group-III phosphatase
Species: Lonicera japonica
Database: MapMan bin assignment (PLAZA 5.0)
Identifier: 15.3.2.4
Parent bin: RNA biosynthesis > RNA polymerase II-dependent transcription > RNA polymerase-II phosphorylation/dephosphorylation

Genes assigned to this bin (3):
- Lj1A1182G77
- Lj2A311T61
- Lj3A1068T39
